Organism: Pseudidiomarina marina. Proteins placed by automatic annotation (unreviewed entries).

Member: preQ1 synthase (EC 1.7.1.13). Genes: queF (CWI76_03485, A0A432YK59)
  7-aminomethyl-7-carbaguanine + 2 NADP(+) = 7-cyano-7-carbaguanine + 2 NADPH + 3 H(+) [RHEA:13409]
Member: tRNA-guanosine(34) preQ1 transglycosylase (EC 2.4.2.29). Genes: tgt (CWI76_10635, A0A432YD78)
  7-aminomethyl-7-carbaguanine + guanosine(34) in tRNA = 7-aminomethyl-7-carbaguanosine(34) in tRNA + guanine [RHEA:24104]
Member: S-adenosylmethionine:tRNA ribosyltransferase-isomerase (EC 2.4.99.17). Genes: queA (CWI76_10640, A0A432YDG9)
  7-aminomethyl-7-carbaguanosine(34) in tRNA + S-adenosyl-L-methionine = epoxyqueuosine(34) in tRNA + adenine + L-methionine + 2 H(+) [RHEA:32155]
Member: epoxyqueuosine reductase (EC 1.17.99.6). Genes: queG (CWI76_06990, A0A432YFZ0)
  epoxyqueuosine(34) in tRNA + AH2 = queuosine(34) in tRNA + A + H2O [RHEA:32159]

Pathway: tRNA-queuosine biosynthesis (trna modification) in Pseudidiomarina marina.
